Galactose metabolism in Bifidobacterium choerinum

Class: Carbohydrate metabolism. Proteins placed by automatic annotation (unreviewed entries).

Member: UDP-glucose--hexose-1-phosphate uridylyltransferase (EC 2.7.7.12). Genes: galT (BCHO_1266, A0A087ADD3)
  alpha-D-galactose 1-phosphate + UDP-alpha-D-glucose = alpha-D-glucose 1-phosphate + UDP-alpha-D-galactose [RHEA:13989]
Member: UDP-glucose 4-epimerase (EC 5.1.3.2). Genes: BCHO_0599 (A0A087AIF2)
  UDP-alpha-D-glucose = UDP-alpha-D-galactose [RHEA:22168]
Other members. Genes: BCHO_0712 (A0A087AE38)
